A KEGG organism pathway
Organism: Azospirillum baldaniorum Sp245 (Prokaryotes > Bacteria > Alphaproteobacteria > Azospirillum)
Genes are placed on KEGG's reference pathway by orthology. The organism may not use every step.

## Genes
ygeA (AZOBR_p1140101): putative racemase [K01779; EC 5.1.1.13]

Name of this pathway: Nonribosomal peptide structures - Azospirillum baldaniorum Sp245
KEGG pathway abs01054
Class: Metabolism > Metabolism of terpenoids and polyketides
